A KEGG organism pathway
Organism: Corynebacterium fournieri (Prokaryotes > Bacteria > Actinomycetota > Corynebacterium)
The steps and any description are KEGG's general ones. This genome's genes are matched to them by orthology.

Reaction sequence 1
1) Very-long-chain acyl-CoA => Very-long-chain alpha-carboxyacyl-CoA. ATP + Very-long-chain acyl-CoA + HCO3- <=> ADP + Orthophosphate + Very-long-chain alpha-carboxyacyl-CoA (R13256, EC 6.4.1.-). Catalysed by acetyl-CoA/propionyl-CoA/long-chain acyl-CoA carboxylase, biotin carboxylase, biotin carboxyl carrier protein: accA1 (CFOUR_02370), accC2 (CFOUR_03530); long-chain acyl-CoA carboxylase carboxyl transferase subunit: accD2 (CFOUR_10255); propionyl-CoA/long-chain acyl-CoA carboxylase carboxyl transferase subunit: accD1 (CFOUR_02430); acyl-CoA carboxylase epsilon subunit: CFOUR_02425.
2) New starting compound: Meromycolic acid => Meromycoloyl-[acp Pks13]. ATP + Meromycolic acid + Acyl-carrier protein <=> AMP + Diphosphate + Meromycoloyl-[acp Pks13] (R13274, EC 6.2.1.-). Catalysed by fatty acyl-AMP ligase FadD32: CFOUR_10265.
3) Meromycoloyl-[acp Pks13] + Very-long-chain alpha-carboxyacyl-CoA + alpha,alpha-Trehalose => Trehalose mycolic-beta-ketoester. Meromycoloyl-[acp] + Very-long-chain alpha-carboxyacyl-CoA + alpha,alpha-Trehalose <=> Trehalose mycolic-beta-ketoester + CoA + CO2 + Acyl-carrier protein (R13275). Catalysed by polyketide synthase 13: ppsA (CFOUR_10260).
4) Trehalose mycolic-beta-ketoester => Trehalose monomycolate. Trehalose monomycolate + NADP+ <=> Trehalose mycolic-beta-ketoester + NADPH + H+ (R13276). Catalysed by mycolic acid reductase: fabG2 (CFOUR_08875).
5) Trehalose monomycolate => Trehalose dimycolate. 2 Trehalose monomycolate <=> alpha,alpha-Trehalose + Trehalose dimycolate (R13277, EC 2.3.1.122). Catalysed by diacylglycerol O-acyltransferase / trehalose O-mycolyltransferase / mycolyltransferase Ag85: fbpC3 (CFOUR_10285).
6) From the product of step 4: Trehalose monomycolate => mAGP. Trehalose monomycolate + AGP <=> alpha,alpha-Trehalose + mAGP (R13278, EC 2.3.1.-). Catalysed by diacylglycerol O-acyltransferase / trehalose O-mycolyltransferase / mycolyltransferase Ag85: fbpC3.
7) From the product of step 4: Trehalose monomycolate + D-Glucose => Glucose monomycolate. Trehalose monomycolate + D-Glucose <=> alpha,alpha-Trehalose + Glucose monomycolate (R13280, EC 2.3.1.-). Catalysed by diacylglycerol O-acyltransferase / trehalose O-mycolyltransferase / mycolyltransferase Ag85: fbpC3.

Further reactions
  Acetyl-CoA => Malonyl-CoA. ATP + Acetyl-CoA + HCO3- <=> ADP + Orthophosphate + Malonyl-CoA (R00742, EC 6.4.1.2). Catalysed by acetyl-CoA/propionyl-CoA/long-chain acyl-CoA carboxylase, biotin carboxylase, biotin carboxyl carrier protein: accA1, accC2.
  Apo-[acyl-carrier protein] => Acyl-carrier protein. CoA + Apo-[acyl-carrier protein] <=> Adenosine 3',5'-bisphosphate + Acyl-carrier protein (R01625, EC 2.7.8.7). Catalysed by enterobactin synthetase component D / holo-[acyl-carrier protein] synthase: npt (CFOUR_06935).

Other genes on the map
  CFOUR_07960: acyl carrier protein [K02078]

Name of this pathway: Mycolic acid biosynthesis - Corynebacterium fournieri
KEGG pathway cfou00074
Class: Metabolism > Lipid metabolism

Modules complete in this genome
  Mycolic acid biosynthesis, meromycolic acid + alpha-carboxyacyl-CoA + trehalose => TMM => TDM/mAGP/GMM (M00887)
